Polypeptide chain elongation in Nocardioides albertanoniae

Class: Protein biosynthesis. Proteins placed by automatic annotation (unreviewed entries).

Other members. Genes: efp (FB381_2203, A0A543A6U1)
